Polyprenyl Metabolism in Roseovarius azorensis DSM 100674
Subsystem of EMBL GEMs Roseovarius azorensis DSM 100674, a genome-scale metabolic model of Roseovarius azorensis DSM 100674. It holds 3 reactions and 2 genes.
The model file names no subsystems; reactions are grouped by the subsystem or pathway that their identifiers have in BiGG, VMH, KEGG or MetaCyc, so a group may be only a fragment of its pathway.

reaction | equation | compartment | EC | gene rule | PMID
Decaprenyl synthase | Farnesyl diphosphate + 7 Isopentenyl diphosphate → 7 Diphosphate + All trans Decaprenyl diphosphate | cytosol | 2.5.1.91 | WP_093033740.1 | -
Undecaprenyl-diphosphate synthase | Isopentenyl diphosphate + All trans Decaprenyl diphosphate → Diphosphate + Undecaprenyl diphosphate | cytosol | - | WP_093033740.1 | -
2C-methyl-D-erythritol 2,4 cyclodiphosphate dehydratase | 2-C-methyl-D-erythritol 2,4-cyclodiphosphate + H+ → 1-hydroxy-2-methyl-2-(E)-butenyl 4-diphosphate + H2O | cytosol | - | WP_093031204.1 | -

Genes: WP_093033740.1, WP_093031204.1